(R)-pantothenate biosynthesis in Melanomma pulvis-pyrius CBS 109.77

Class: Cofactor biosynthesis. Proteins placed by automatic annotation (unreviewed entries).

Sub-pathway: (R)-pantoate from 3-methyl-2-oxobutanoate
Step 1 of 2: 3-methyl-2-oxobutanoate hydroxymethyltransferase (EC 2.1.2.11). Genes: K505DRAFT_300782 (A0A6A6XJ24)
  (6R)-5,10-methylene-5,6,7,8-tetrahydrofolate + 3-methyl-2-oxobutanoate + H2O = 2-dehydropantoate + (6S)-5,6,7,8-tetrahydrofolate [RHEA:11824]

Sub-pathway: (R)-pantothenate from (R)-pantoate and beta-alanine
Step 1 of 1: pantoate--beta-alanine ligase (AMP-forming) (EC 6.3.2.1). Genes: K505DRAFT_266508 (A0A6A6XRI1)
  (R)-pantoate + beta-alanine + ATP = (R)-pantothenate + AMP + diphosphate + H(+) [RHEA:10912]
